Target: Tbl2
Organism: Mus musculus (translated from human by orthology)
Evidence: text mining, prediction, high-throughput screens or automatic expansion of pathway diagrams; not curated as such by hand
Identifier: Q9R099
Protein name: Transducin beta-like protein 2

Text-mined or predicted regulation:
1. Prdm14 (PR domain zinc finger protein 14) regulates transcription of Tbl2 [PAZAR, DoRothEA confidence D; PMID 20953172]
2. Transcription factors without a cited paper, each regulates transcription of Tbl2: Cebpa, Egr1, Ets1, Fos, Stat1, Tfap2c, Znf263 [PAZAR, DoRothEA confidence D]; E2f4 [ARACNe-GTEx, RegNetwork, TRED, DoRothEA confidence D]; Tfdp1 [ReMap, DoRothEA confidence D]